Organism: Schrenkiella parvula
Source: MapMan bin assignment (PLAZA 5.0)

HRD1 E3 ligase complex (11):
Sp1g16220, Sp2g12120, Sp3g14440, Sp4g15930, Sp5g07090, Sp5g15220, Sp5g19570, Sp5g28730, Sp6g20970, Sp7g16770, Sp7g27770

Substrate extraction (4):
Sp7g27210, Sp2g16470, Sp6g04120, Sp7g19980

Substrate processing (4):
Sp6g28690, Sp3g16960, Sp1g24310, Sp2g19870

Delivery to (7):
Sp3g30510, Sp3g01570, Sp7g33070, Sp7g03580, Sp1g14430, Sp3g11470, Sp5g34720

MapMan bin: Protein homeostasis > ubiquitin-proteasome system > membrane-associated protein degradation > ER-associated protein degradation (ERAD)
Identifier: 19.2.4.2
Parent bin: Protein homeostasis > ubiquitin-proteasome system > membrane-associated protein degradation
Child terms with annotated genes: Protein homeostasis > ubiquitin-proteasome system > membrane-associated protein degradation > ER-associated protein degradation (ERAD) > HRD1 E3 ubiquitin ligase complex (11); Protein homeostasis > ubiquitin-proteasome system > membrane-associated protein degradation > ER-associated protein degradation (ERAD) > substrate extraction (4); Protein homeostasis > ubiquitin-proteasome system > membrane-associated protein degradation > ER-associated protein degradation (ERAD) > substrate processing (4); Protein homeostasis > ubiquitin-proteasome system > membrane-associated protein degradation > ER-associated protein degradation (ERAD) > delivery to proteasome (7)
